Organism: Streptomyces chromofuscus. Proteins placed by automatic annotation (unreviewed entries).

Sub-pathway: protein N(6)-(lipoyl)lysine from octanoyl-[acyl-carrier-protein]
Step 1 of 2: lipoyl(octanoyl) transferase (EC 2.3.1.181). Genes: lipB (IPT68_10340, A0A7M2TC46)
  octanoyl-[ACP] + L-lysyl-[protein] = N(6)-octanoyl-L-lysyl-[protein] + holo-[ACP] + H(+) [RHEA:17665]
Step 2 of 2: lipoyl synthase (EC 2.8.1.8). Genes: lipA (IPT68_10345, A0A7M2TC21)
  [[Fe-S] cluster scaffold protein carrying a second [4Fe-4S](2+) cluster] + N(6)-octanoyl-L-lysyl-[protein] + 2 oxidized [2Fe-2S]-[ferredoxin] + 2 S-adenosyl-L-methionine + 4 H(+) = [[Fe-S] cluster scaffold protein] + N(6)-[(R)-dihydrolipoyl]-L-lysyl-[protein] + 4 Fe(3+) + 2 hydrogen sulfide + 2 5'-deoxyadenosine + 2 L-methionine + 2 reduced [2Fe-2S]-[ferredoxin] [RHEA:16585]

Pathway: protein lipoylation via endogenous pathway (protein modification) in Streptomyces chromofuscus.
